Organism: Rattus norvegicus (translated from human by orthology)
Modification: phosphorylation
Evidence: text mining, prediction, high-throughput screens or automatic expansion of pathway diagrams; not curated as such by hand; the effect may be indirect

Proteins and sites reported downstream:
1. Src: Tyr419 [REACH; PMID 18211905]

Upstream protein: A0A8I6GFY5